A KEGG organism pathway
Organism: Streptomyces angustmyceticus (Prokaryotes > Bacteria > Actinomycetota > Streptomyces)
Projected from a reference pathway through KEGG orthologs, so not all of it need apply to this organism.

Reaction sequence 1
1) Sulfate <=> Adenylyl sulfate. ATP + Sulfate <=> Diphosphate + Adenylyl sulfate (R00529, EC 2.7.7.4). Catalysed by sulfate adenylyltransferase subunit 1: K7396_08255; sulfate adenylyltransferase subunit 2: cysD (K7396_08250).
2) Adenylyl sulfate => 3'-Phosphoadenylyl sulfate. ATP + Adenylyl sulfate <=> ADP + 3'-Phosphoadenylyl sulfate (R00509, EC 2.7.1.25). Catalysed by adenylylsulfate kinase: cysC (K7396_08245), K7396_33630.
3) 3'-Phosphoadenylyl sulfate => Sulfite. Thioredoxin + 3'-Phosphoadenylyl sulfate <=> Thioredoxin disulfide + Sulfite + Adenosine 3',5'-bisphosphate (R02021, EC 1.8.4.8). Catalysed by phosphoadenosine phosphosulfate reductase: K7396_08240.
4) Sulfite <=> Hydrogen sulfide. Hydrogen sulfide + 3 NADP+ + 3 H2O <=> Sulfite + 3 NADPH + 3 H+ (R00858, EC 1.8.1.2). Catalysed by sulfite reductase (NADPH) flavoprotein alpha-component: K7396_30720. Alternatively: Hydrogen sulfide + 6 Oxidized ferredoxin + 3 H2O <=> Sulfite + 6 Reduced ferredoxin + 6 H+ (R00859, EC 1.8.7.1). Catalysed by sulfite reductase (ferredoxin): K7396_08230.

Further reactions
O-Acetyl-L-serine + Hydrogen sulfide => L-Cysteine. O-Acetyl-L-serine + Hydrogen sulfide <=> L-Cysteine + Acetate (R00897, EC 2.5.1.47). Catalysed by cysteine synthase: K7396_30175.
Thiosulfate => Tetrathionate. 2 Thiosulfate + Decylubiquinone <=> Tetrathionate + Decylubiquinol (R07177, EC 1.8.5.2). Catalysed by thiosulfate dehydrogenase (quinone) large subunit: K7396_14355, K7396_16535.
O-Succinyl-L-homoserine + Hydrogen sulfide => Succinate + L-Homocysteine. O-Succinyl-L-homoserine + Hydrogen sulfide <=> L-Homocysteine + Succinate (R01288, EC 2.5.1.48). Catalysed by cystathionine gamma-synthase: K7396_13385, K7396_31995.
Hydrogen sulfide => Polysulfide. n Hydrogen sulfide + n Quinone <=> Polysulfide + n Hydroquinone (R10152, EC 1.8.5.4). Catalysed by sulfide:quinone oxidoreductase: K7396_21175.
Thiosulfate => Sulfite. Thiosulfate + Cyanide ion <=> Sulfite + Thiocyanate (R01931, EC 2.8.1.1). Catalysed by thiosulfate/3-mercaptopyruvate sulfurtransferase: K7396_09250, K7396_15305.
Taurine => Sulfite. Taurine + 2-Oxoglutarate + Oxygen <=> Sulfite + Aminoacetaldehyde + Succinate + CO2 (R05320, EC 1.14.11.17). Catalysed by taurine dioxygenase: K7396_24520.
Alkanesulfonate => Sulfite. Alkanesulfonate + Reduced FMN + Oxygen <=> Aldehyde + FMN + Sulfite + H2O (R07210, EC 1.14.14.5). Catalysed by alkanesulfonate monooxygenase: K7396_05100.
Methanesulfonic acid => Sulfite. Methanesulfonic acid + Reduced FMN + Oxygen <=> FMN + Sulfite + H2O + Formaldehyde (R10206, EC 1.14.14.34, 1.14.14.5). Catalysed by alkanesulfonate monooxygenase: K7396_05100.

Other genes on the map
K7396_05095: ABC transporter substrate-binding protein [K15553]
K7396_08260: aliphatic sulfonate ABC transporter substrate-binding protein [K15553]
K7396_32125: ABC transporter substrate-binding protein [K15553]
K7396_08270: ABC transporter permease [K15554]
K7396_32120: ABC transporter permease [K15554]
K7396_05085: ABC transporter permease [K15554]
K7396_08265: ABC transporter ATP-binding protein [K15555; EC 7.6.2.14]
K7396_32115: ABC transporter ATP-binding protein [K15555; EC 7.6.2.14]
K7396_05090: ABC transporter ATP-binding protein [K15555; EC 7.6.2.14]

Name of this pathway: Sulfur metabolism - Streptomyces angustmyceticus
KEGG pathway sanu00920
Class: Metabolism > Energy metabolism

Modules complete in this genome
Assimilatory sulfate reduction, sulfate => H2S (M00176)
